MapMan bin: Lipid metabolism > sphingolipid biosynthesis > sphingoid long-chain base phosphate phosphatase
Species: Lolium perenne
Database: MapMan bin assignment (PLAZA 5.0)
Identifier: 5.4.9
Parent bin: Lipid metabolism > sphingolipid biosynthesis

Genes assigned to this bin (1):
- V3.Lp_chr4_0G3320
